Organism: Burkholderia mayonis. Proteins placed by automatic annotation (unreviewed entries).

Member: preQ1 synthase (EC 1.7.1.13). Genes: queF (WS70_14580, A0A1B4FGU5)
  7-aminomethyl-7-carbaguanine + 2 NADP(+) = 7-cyano-7-carbaguanine + 2 NADPH + 3 H(+) [RHEA:13409]
Member: tRNA-guanosine(34) preQ1 transglycosylase (EC 2.4.2.29). Genes: tgt (WS70_03410, A0A1B4FBD5)
  7-aminomethyl-7-carbaguanine + guanosine(34) in tRNA = 7-aminomethyl-7-carbaguanosine(34) in tRNA + guanine [RHEA:24104]
Member: S-adenosylmethionine:tRNA ribosyltransferase-isomerase (EC 2.4.99.17). Genes: queA (WS70_03415, A0A1B4FBD7)
  7-aminomethyl-7-carbaguanosine(34) in tRNA + S-adenosyl-L-methionine = epoxyqueuosine(34) in tRNA + adenine + L-methionine + 2 H(+) [RHEA:32155]
Member: epoxyqueuosine reductase (EC 1.17.99.6). Genes: queG (WS70_04295, A0A1B4FBT8)
  epoxyqueuosine(34) in tRNA + AH2 = queuosine(34) in tRNA + A + H2O [RHEA:32159]

Pathway: tRNA-queuosine biosynthesis (trna modification) in Burkholderia mayonis.
